EMBL GEMs Halobacillus massiliensis Marseille P3554: Amino Acid Metabolism
Organism: Halobacillus massiliensis Marseille P3554
3 reactions and 3 genes.
The model file names no subsystems; reactions are grouped by the subsystem or pathway that their identifiers have in BiGG, VMH, KEGG or MetaCyc, so a group may be only a fragment of its pathway.

1. L-alanine dehydrogenase (ALAD_L), EC 1.4.1.1
   L-Alanine + H2O + NAD+ -> H+ + NADH + Ammonium + Pyruvate  (cytosol)
   Genes: WP_082232092.1 or WP_082233593.1

2. Pyridoxal-5-phosphate synthase (PLPS)
   Glyceraldehyde 3-phosphate + L-Glutamine + Alpha-D-Ribose 5-phosphate -> L-Glutamate + H+ + 3 H2O + Phosphate + Pyridoxal 5'-phosphate  (cytosol)

3. Ornithine transacetylase (ORNTAC), EC 2.3.1.35
   N2-Acetyl-L-ornithine + L-Glutamate <-> N-Acetyl-L-glutamate + Ornithine  (cytosol)
   Genes: WP_082234707.1

Genes: WP_082232092.1, WP_082233593.1, WP_082234707.1